Ubiad1
Organism: Rattus norvegicus (translated from human by orthology)
Evidence: text mining, prediction, high-throughput screens or automatic expansion of pathway diagrams; not curated as such by hand
Identifier: D3ZG27
Protein name: UbiA prenyltransferase domain-containing protein 1

Text-mined or predicted regulation:
A0A8I5ZMQ8 regulates transcription of Ubiad1 [PAZAR, DoRothEA confidence D; PMID 21795385]
Ets1 regulates transcription of Ubiad1 [PAZAR, DoRothEA confidence D; PMID 20019798]
Nr1i2 (Nuclear receptor subfamily 1 group I member 2) induces transcription of Ubiad1 [ExTRI; PMID 23919967]
Transcription factors without a cited paper, each regulates transcription of Ubiad1: A0A8I6AE94 [ReMap, DoRothEA confidence D]; Egr1, Esr1, Fos, Foxa1, Gata3, Hnf4a, Tfap2c, Zfp263 [PAZAR, DoRothEA confidence D]